Pathway: Pentose phosphate pathway - Campylobacter jejuni subsp. jejuni NCTC 11168 = ATCC 700819
KEGG pathway cje00030
Organism: Campylobacter jejuni subsp. jejuni NCTC 11168 = ATCC 700819 (Prokaryotes > Bacteria > Campylobacterota > Campylobacter)
The steps and any description are KEGG's general ones. This genome's genes are matched to them by orthology.
Class: Metabolism > Carbohydrate metabolism

The pentose phosphate pathway is a process of glucose turnover that produces NADPH as reducing equivalents and pentoses as essential parts of nucleotides. There are two different phases in the pathway. One is irreversible oxidative phase in which glucose-6P is converted to ribulose-5P by oxidative decarboxylation, and NADPH is generated. The other is reversible non-oxidative phase in which phosphorylated sugars are interconverted to generate xylulose-5P, ribulose-5P, and ribose-5P. Phosphoribosyl pyrophosphate (PRPP) formed from ribose-5P is an activated compound used in the biosynthesis of histidine and purine/pyrimidine nucleotides. This pathway map also shows the Entner-Doudoroff pathway where 6-P-gluconate is dehydrated and then cleaved into pyruvate and glyceraldehyde-3P.

Pentose phosphate pathway, non-oxidative phase, fructose-6P => ribose-5P (module M00007, complete in this genome)
Step 1: D-Fructose 6-phosphate + D-Glyceraldehyde 3-phosphate <=> D-Erythrose 4-phosphate + D-Xylulose 5-phosphate (R01067, EC 2.2.1.1). Catalysed by transketolase: tkt (Cj1645).
Step 2: D-Erythrose 4-phosphate + D-Fructose 6-phosphate <=> Sedoheptulose 7-phosphate + D-Glyceraldehyde 3-phosphate. Sedoheptulose 7-phosphate + D-Glyceraldehyde 3-phosphate <=> D-Erythrose 4-phosphate + D-Fructose 6-phosphate (R08575, EC 2.2.1.2). Catalysed by transaldolase: tal (Cj0281c).
Step 3: Sedoheptulose 7-phosphate + D-Glyceraldehyde 3-phosphate <=> D-Ribose 5-phosphate + D-Xylulose 5-phosphate (R01641, EC 2.2.1.1). Catalysed by transketolase: tkt.
Step 4: D-Xylulose 5-phosphate <=> D-Ribulose 5-phosphate. D-Ribulose 5-phosphate <=> D-Xylulose 5-phosphate (R01529, EC 5.1.3.1). Catalysed by ribulose-phosphate 3-epimerase: rep (Cj0451).
Step 5: D-Ribulose 5-phosphate <=> D-Ribose 5-phosphate. D-Ribose 5-phosphate <=> D-Ribulose 5-phosphate (R01056, EC 5.3.1.6). Catalysed by ribose 5-phosphate isomerase B: rpiB (Cj0925).

Pentose phosphate pathway (Pentose phosphate cycle) (module M00004, partly present)
Step 1: beta-D-Glucose 6-phosphate => D-Glucono-1,5-lactone 6-phosphate. Reaction R02736 or R10907. No gene is listed for this step.
Step 2: D-Glucono-1,5-lactone 6-phosphate => 6-Phospho-D-gluconate. Reaction R02035. No gene is listed for this step.
Step 3: 6-Phospho-D-gluconate => D-Ribulose 5-phosphate. Reaction R01528 or R10221. No gene is listed for this step.
Step 4: D-Ribulose 5-phosphate <=> D-Xylulose 5-phosphate. Reaction R01529 (rep), as in step 4 of module M00007.
Step 5: From the product of step 3: D-Ribulose 5-phosphate <=> D-Ribose 5-phosphate. Reaction R01056 (rpiB), as in step 5 of module M00007.
Step 6: D-Ribose 5-phosphate + D-Xylulose 5-phosphate <=> Sedoheptulose 7-phosphate + D-Glyceraldehyde 3-phosphate. Reaction R01641 (tkt), as in step 3 of module M00007.
Step 7: Sedoheptulose 7-phosphate + D-Glyceraldehyde 3-phosphate <=> D-Erythrose 4-phosphate + D-Fructose 6-phosphate. Reaction R08575 (tal), as in step 2 of module M00007.
Step 8: D-Erythrose 4-phosphate + D-Xylulose 5-phosphate <=> D-Fructose 6-phosphate + D-Glyceraldehyde 3-phosphate. Reaction R01067 (tkt), as in step 1 of module M00007.
Step 9: D-Fructose 6-phosphate <=> alpha-D-Glucose 6-phosphate. alpha-D-Glucose 6-phosphate <=> D-Fructose 6-phosphate (R13199, EC 5.3.1.9). Catalysed by glucose-6-phosphate isomerase: pgi (Cj1535c).
Step 10: alpha-D-Glucose 6-phosphate <=> beta-D-Glucose 6-phosphate (R02739, EC 5.3.1.9). Catalysed by glucose-6-phosphate isomerase: pgi.

Further reactions
* D-Fructose 1,6-bisphosphate <=> D-Glyceraldehyde 3-phosphate. D-Fructose 1,6-bisphosphate <=> Glycerone phosphate + D-Glyceraldehyde 3-phosphate (R01068, EC 4.1.2.13). Catalysed by fructose-bisphosphate aldolase, class II: fba (Cj0597).
* D-Ribose 5-phosphate <=> 5-Phospho-alpha-D-ribose 1-diphosphate. ATP + D-Ribose 5-phosphate <=> AMP + 5-Phospho-alpha-D-ribose 1-diphosphate (R01049, EC 2.7.6.1). Catalysed by ribose-phosphate pyrophosphokinase: prsA (Cj0918c).
* D-Fructose 1,6-bisphosphate => D-Fructose 6-phosphate. D-Fructose 1,6-bisphosphate + H2O <=> D-Fructose 6-phosphate + Orthophosphate (R00762, EC 3.1.3.11). Catalysed by fructose-1,6-bisphosphatase I: fbp (Cj0840c).
* alpha-D-Glucose 6-phosphate <=> beta-D-Fructose 6-phosphate (R02740, EC 5.3.1.9). Catalysed by glucose-6-phosphate isomerase: pgi.
* D-Gluconic acid => 2-Keto-D-gluconic acid. D-Gluconic acid + FAD <=> 2-Keto-D-gluconic acid + FADH2 (R01741, EC 1.1.99.3). Catalysed by gluconate 2-dehydrogenase alpha chain: Cj0415; gluconate 2-dehydrogenase gamma chain: Cj0414.
* alpha-D-Ribose 1-phosphate <=> D-Ribose 5-phosphate (R01057, EC 5.4.2.2). Catalysed by phosphomannomutase / phosphoglucomutase: Cj1407c.

Compounds on the reference map, across all species
Pyruvate; D-Glucose; D-Fructose 6-phosphate; D-Ribose 5-phosphate; D-Glyceraldehyde 3-phosphate; 5-Phospho-alpha-D-ribose 1-diphosphate; D-Ribose; 3-Phospho-D-glycerate; D-Glucono-1,5-lactone; D-Ribulose 5-phosphate; 2-Dehydro-3-deoxy-D-gluconate; beta-D-Glucose; D-Xylulose 5-phosphate; D-Gluconic acid; D-Glycerate; D-Erythrose 4-phosphate; 6-Phospho-D-gluconate; D-Fructose 1,6-bisphosphate; D-Glyceraldehyde; alpha-D-Ribose 1-phosphate; 2-Phospho-D-glycerate; alpha-D-Glucose 6-phosphate; 2-Deoxy-D-ribose 1-phosphate; 2-Deoxy-D-ribose 5-phosphate; D-Ribose 1,5-bisphosphate; beta-D-Glucose 6-phosphate; D-Ribulose 1,5-bisphosphate; 6-Phospho-2-dehydro-D-gluconate; D-Glucono-1,5-lactone 6-phosphate; Deoxyribose; Sedoheptulose; 2-Amino-2-deoxy-D-gluconate; 2-Dehydro-3-deoxy-6-phospho-D-gluconate; Sedoheptulose 7-phosphate; D-arabino-Hex-3-ulose 6-phosphate; 2-Keto-D-gluconic acid; D-Glucosaminate-6-phosphate

Modules complete in this genome
* PRPP biosynthesis, ribose-5P => PRPP (M00005)
* Pentose phosphate pathway, non-oxidative phase, fructose-6P => ribose-5P (M00007)

Related pathways
* Glycolysis / Gluconeogenesis; Pentose and glucuronate interconversions; Galactose metabolism; Purine metabolism; Pyrimidine metabolism; Histidine metabolism; Glyoxylate and dicarboxylate metabolism; Vitamin B6 metabolism
